# Cell wall organisation > pectin > homogalacturonan > biosynthesis > methyltransferase (QUA)

Organism: Zostera marina
Source: MapMan bin assignment (PLAZA 5.0)

Genes assigned to this bin (1):
- Zosma05g33390

Identifier: 21.3.1.1.2
Parent bin: Cell wall organisation > pectin > homogalacturonan > biosynthesis
